Organism: Polaribacter haliotis. Proteins placed by automatic annotation (unreviewed entries).

Member: glucuronate isomerase (EC 5.3.1.12). Genes: uxaC (H9I45_00570, A0A7L8AG97)
  D-glucuronate = D-fructuronate [RHEA:13049]
  aldehydo-D-galacturonate = keto-D-tagaturonate [RHEA:27702]
Member: mannonate dehydratase (EC 4.2.1.8). Genes: uxuA (H9I45_00535, A0A7L8AK74)
  D-mannonate = 2-dehydro-3-deoxy-D-gluconate + H2O [RHEA:20097]
Member: glucuronate isomerase (EC 5.3.1.12). Genes: uxaC (H9I45_12850, A0A7L8AE05)
  aldehydo-D-galacturonate = keto-D-tagaturonate [RHEA:27702]
  D-glucuronate = D-fructuronate [RHEA:13049]

Pathway: pentose and glucuronate interconversion (carbohydrate metabolism) in Polaribacter haliotis.
